Oxidative phosphorylation in Vibrio chagasii

Class: Energy metabolism. Proteins placed by automatic annotation (unreviewed entries).

Member: cytochrome-c oxidase (EC 7.1.1.9). Genes: BTO10_13665 (A0A2S7VHA7), BTO10_00480 (A0A2S7VML9), BTO10_01870 (A0A2S7VQ48)
  4 Fe(II)-[cytochrome c] + O2 + 8 H(+)(in) = 4 Fe(III)-[cytochrome c] + 2 H2O + 4 H(+)(out) [RHEA:11436]
Other members. Genes: BTO10_13680 (A0A2S7VE79)
